Organism: Salvia bowleyana
Source: MapMan bin assignment (PLAZA 5.0)

Genes assigned to this bin (2):
- SalBow5G3169
- SalBow6G3366

MapMan bin: Protein modification > glycosylation > N-linked glycosylation > oligosaccharyl transferase (OST) complex > component DGL1
Identifier: 18.1.1.5.5
Parent bin: Protein modification > glycosylation > N-linked glycosylation > oligosaccharyl transferase (OST) complex
